Fe-Mo cofactor biosynthesis in Lacrimispora xylanisolvens

Class: Cofactor biosynthesis. Proteins placed by automatic annotation (unreviewed entries).

Other members. Genes: BXY41_11114 (A0A2S6HNJ7), BXY41_10274 (A0A2S6HWK6)
